One subsystem of AGORA2 Clostridium stercorarium subsp leptospartum DSM 9219, a genome-scale metabolic model of Clostridium stercorarium subsp leptospartum DSM 9219, version 2.01: 11 reactions and 9 genes.

1. 1-deoxy-D-xylulose 5-phosphate synthase, EC 4.1.3.37
   Glyceraldehyde 3-phosphate + H+ + Pyruvate -> CO2 + 1-deoxy-D-xylulose 5-phosphate  (cytosol)
   Genes: CSTERLE_RS11295 or CSTERLE_RS08365

2. 1-deoxy-D-xylulose reductoisomerase, reversible, EC 1.1.1.267
   1-deoxy-D-xylulose 5-phosphate + H+ + NADPH <-> 2-C-methyl-D-erythritol 4-phosphate + NADP+  (cytosol)
   Genes: CSTERLE_RS06790

3. 2-C-methyl-D-erythritol 4-phosphate cytidylyltransferase, EC 2.7.7.60
   2-C-methyl-D-erythritol 4-phosphate + CTP + H+ -> 4-(cytidine 5-diphospho)-2-C-methyl-D-erythritol + Diphosphate  (cytosol)
   Genes: CSTERLE_RS01320

4. 4-(cytidine 5-diphospho)-2-C-methyl-D-erythritol kinase, EC 2.7.1.148
   4-(cytidine 5-diphospho)-2-C-methyl-D-erythritol + ATP -> 2-phospho-4-(cytidine 5-diphospho)-2-C-methyl-D-erythritol + ADP + H+  (cytosol)
   Genes: CSTERLE_RS00575

5. 2-C-methyl-D-erythritol 2,4-cyclodiphosphate synthase, EC 4.6.1.12
   2-phospho-4-(cytidine 5-diphospho)-2-C-methyl-D-erythritol -> 2-C-methyl-D-erythritol 2,4-cyclodiphosphate + CMP  (cytosol)
   Genes: CSTERLE_RS11560

6. 2C-methyl-D-erythritol 2,4 cyclodiphosphate dehydratase, EC 1.17.7.1
   2-C-methyl-D-erythritol 2,4-cyclodiphosphate + NADH -> 1-hydroxy-2-methyl-2-(E)-butenyl 4-diphosphate + H2O + NAD+  (cytosol)
   Genes: CSTERLE_RS06780

7. 1-hydroxy-2-methyl-2-(E)-butenyl 4-diphosphate reductase (dmpp), EC 1.17.1.2
   1-hydroxy-2-methyl-2-(E)-butenyl 4-diphosphate + H+ + NADH -> Dimethylallyl diphosphate + H2O + NAD+  (cytosol)

8. geranylgeranyltranstransferase, EC 2.5.1.81
   2-trans,6-trans,10-trans-geranylgeranyl diphosphate(3-) + Isopentenyl diphosphate -> all-trans-Pentaprenyl diphosphate + Diphosphate  (cytosol)
   Genes: CSTERLE_RS12940 or CSTERLE_RS03580

9. trans-pentaprenyltranstransferase, EC 2.5.1.90
   Isopentenyl diphosphate + all-trans-Pentaprenyl diphosphate -> all-trans-Hexaprenyl diphosphate + Diphosphate  (cytosol)
   Genes: CSTERLE_RS12940 or CSTERLE_RS03580

10. trans-hexaprenyltranstransferase, EC 2.5.1.30
   all-trans-Hexaprenyl diphosphate + Isopentenyl diphosphate -> all-trans-Heptaprenyl diphosphate + Diphosphate  (cytosol)
   Genes: CSTERLE_RS03580 and CSTERLE_RS12940

11. all-trans-Heptaprenyltransferase, EC 2.5.1.90
   all-trans-Heptaprenyl diphosphate + Isopentenyl diphosphate -> all-trans-Octaprenyl diphosphate + Diphosphate  (cytosol)

Genes: CSTERLE_RS00575, CSTERLE_RS06790, CSTERLE_RS11295, CSTERLE_RS08365, CSTERLE_RS12940, CSTERLE_RS03580, CSTERLE_RS06780, CSTERLE_RS11560, CSTERLE_RS01320

Subsystem: Terpenoid backbone biosynthesis